Protoheme biosynthesis in Dyadobacter soli

Class: Porphyrin-containing compound metabolism. Proteins placed by automatic annotation (unreviewed entries).

Sub-pathway: protoheme from protoporphyrin-IX
Step 1 of 1: protoporphyrin ferrochelatase (EC 4.98.1.1); coproporphyrin ferrochelatase (EC 4.99.1.9). Genes: hemH (SAMN04487996_109244, A0A1G7JBT3)
  heme b + 2 H(+) = protoporphyrin IX + Fe(2+) [RHEA:22584]
  Fe-coproporphyrin III + 2 H(+) = coproporphyrin III + Fe(2+) [RHEA:49572]
